Organism: Phytohabitans suffuscus. Proteins placed by automatic annotation (unreviewed entries).

Member: 7,8-didemethyl-8-hydroxy-5-deazariboflavin synthase (EC 4.3.1.32). Genes: Psuf_024000 (A0A6F8YG94)
  5-amino-5-(4-hydroxybenzyl)-6-(D-ribitylimino)-5,6-dihydrouracil + S-adenosyl-L-methionine = 7,8-didemethyl-8-hydroxy-5-deazariboflavin + 5'-deoxyadenosine + L-methionine + NH4(+) + H(+) [RHEA:55204]

Pathway: coenzyme F0 biosynthesis (cofactor biosynthesis) in Phytohabitans suffuscus.
